Pathway: Biosynthesis of various plant secondary metabolites - Bifidobacterium longum subsp. longum KACC 91563
KEGG pathway blk00999
Organism: Bifidobacterium longum subsp. longum KACC 91563 (Prokaryotes > Bacteria > Actinomycetota > Bifidobacterium)
Derived from the reference map by orthology, which does not show that the pathway is active here.
Class: Metabolism > Biosynthesis of other secondary metabolites

[Reactions]
- L-Methionine => S-Adenosyl-L-methionine. Orthophosphate + Diphosphate + S-Adenosyl-L-methionine <=> ATP + L-Methionine + H2O (R00177, EC 2.5.1.6). Catalysed by S-adenosylmethionine synthetase: metK (BLNIAS_00660).
- cis-beta-D-Glucosyl-2-hydroxycinnamate => cis-2-Hydroxycinnamate. cis-beta-D-Glucosyl-2-hydroxycinnamate + H2O <=> cis-2-Hydroxycinnamate + D-Glucose (R04998, EC 3.2.1.21). Catalysed by beta-glucosidase: bglX2 (BLNIAS_00597), BLNIAS_00627, BLNIAS_02886.
